# Glycerolipid metabolism - Caminibacter mediatlanticus
KEGG pathway cmed00561
Organism: Caminibacter mediatlanticus (Prokaryotes > Bacteria > Campylobacterota > Caminibacter)
Projected from a reference pathway through KEGG orthologs, so not all of it need apply to this organism.
Class: Metabolism > Lipid metabolism

## Reactions
* 1-Acyl-sn-glycerol 3-phosphate => Phosphatidate. Phosphatidate + CoA <=> 1-Acyl-sn-glycerol 3-phosphate + Acyl-CoA (R02241, EC 2.3.1.51). Catalysed by 1-acyl-sn-glycerol-3-phosphate acyltransferase: FE773_04730.
* Acyl phosphate + sn-Glycerol 3-phosphate => 1-Acyl-sn-glycerol 3-phosphate. Acyl phosphate + sn-Glycerol 3-phosphate <=> 1-Acyl-sn-glycerol 3-phosphate + Orthophosphate (R12241, EC 2.3.1.275). Catalysed by acyl phosphate:glycerol-3-phosphate acyltransferase: plsY (FE773_02615).
* Acyl-[acyl-carrier protein] => Acyl phosphate. Acyl-[acyl-carrier protein] + Orthophosphate <=> Acyl phosphate + Acyl-carrier protein (R12240, EC 2.3.1.274). Catalysed by phosphate acyltransferase: plsX (FE773_08155).
